African trypanosomiasis - Myotis davidii (David's myotis)
KEGG pathway myd05143
Organism: Myotis davidii (David's myotis) (Eukaryotes > Animals > Mammals > Chiroptera)
The steps and any description are KEGG's general ones. This genome's genes are matched to them by orthology.
Class: Human Diseases > Infectious disease: parasitic

Interactions and regulation (reference wiring, genes placed by orthology):
  Key: -> activation, -| inhibition, => induced expression, =| repressed expression, --- binding, -+- dissociation, ..> indirect effect, -/- lost interaction, ... state change.
  TNF => VCAM1; ICAM1
  FASLG -> FAS (binding/association)
  TLR9 -> MYD88
  THOP1 -| KNG1/102761588 [KNG]
  IFNG => ICAM1; IDO2/IDO1
  F2RL1 -> GNAQ
  GNAQ -> PLCB1 group (PLCB1, PLCB4, PLCB3, PLCB2) (indirect effect)
  PLCB1 group -> PRKCA/PRKCB/PRKCG (indirect effect) via Calcium cation

Genes:
  IDO2 (102755941): indoleamine 2,3-dioxygenase [K00463; EC 1.13.11.52]
  IDO1 (102756580): indoleamine 2,3-dioxygenase [K00463; EC 1.13.11.52]
  THOP1 (102774039): thimet oligopeptidase 1 [K01392; EC 3.4.24.15]
  PRKCA (102765661): protein kinase C alpha [K02677; EC 2.7.11.13]
  TNF (102758774): tumor necrosis factor [K03156]
  102761588: kininogen [K03898]
  KNG1 (102761876): kininogen 1 [K03898]
  F2RL1 (102755239): F2R like trypsin receptor 1 [K04234]
  FASLG (102759597): Fas ligand [K04389]
  FAS (102760302): Fas cell surface death receptor [K04390]
  IL1B (102769803): interleukin 1 beta [K04519]
  GNAQ (102760847): G protein subunit alpha q [K04634]
  IFNG (102774208): interferon gamma [K04687]
  MYD88 (107183283): myeloid differentiation primary response 88 [K04729]
  IL6 (102760336): interleukin 6 [K05405]
  IL12A (102753538): interleukin 12A [K05406]
  IL12B (102756968): interleukin 12B [K05425]
  IL10 (102774814): interleukin 10 [K05443]
  IL18 (102761769): interleukin 18 [K05482]
  PLCB1 (102751685): phospholipase C beta 1 [K05858; EC 3.1.4.11]
  PLCB4 (102751959): phospholipase C beta 4 [K05858; EC 3.1.4.11]
  PLCB3 (102755123): phospholipase C beta 3 [K05858; EC 3.1.4.11]
  PLCB2 (102760520): phospholipase C beta 2 [K05858; EC 3.1.4.11]
  LAMA4 (102773988): laminin subunit alpha 4 [K06241]
  ICAM1 (102767600): intercellular adhesion molecule 1 [K06490]
  VCAM1 (102754525): vascular cell adhesion molecule 1 [K06527]
  102754308: putative V-set and immunoglobulin domain-containing-like protein IGHV4OR15-8 [K06856]
  107181583: putative V-set and immunoglobulin domain-containing-like protein IGHV4OR15-8 [K06856]
  107182802: putative V-set and immunoglobulin domain-containing-like protein IGHV4OR15-8 [K06856]
  APOA1 (102762628): apolipoprotein A-I [K08757]
  TLR9 (102754177): toll-like receptor 9 [K10161]
  NPPA (102763515): natriuretic peptide A [K12334]
  102760713: hemoglobin subunit alpha [K13822]
  102753390: hemoglobin subunit beta [K13823]
  102753665: hemoglobin subunit beta [K13823]
  102767177: hemoglobin subunit beta-like [K13823]
  PRKCB (102757004): protein kinase C beta [K19662; EC 2.7.11.13]
  PRKCG (102756030): protein kinase C gamma [K19663; EC 2.7.11.13]
